Transport in Sagittula stellata E 37
Subsystem of EMBL GEMs Sagittula stellata E 37, a genome-scale metabolic model of Sagittula stellata E 37. It holds 68 reactions and 92 genes.
The model file names no subsystems; reactions are grouped by the subsystem or pathway that their identifiers have in BiGG, VMH, KEGG or MetaCyc, so a group may be only a fragment of its pathway.

1. 2 Phosphoglycolate transport inout via proton symport (2PGLYCt6)
   H+ [extracellular space] + 2-Phosphoglycolate [extracellular space] <=> 2-Phosphoglycolate [cytosol] + H+ [cytosol]

2. 3  AMP transport inout via proton symport (3AMPt6)
   3'-AMP [extracellular space] + H+ [extracellular space] <=> H+ [cytosol] + 3'-AMP [cytosol]

3. 3  CMP transport in via proton symport (3CMPt6)
   3'-cmp [extracellular space] + H+ [extracellular space] <=> H+ [cytosol] + 3'-cmp [cytosol]

4. Guanosine 3  phsophate transport inout via proton symport (3GMPt6)
   3'-GMP [extracellular space] + H+ [extracellular space] <=> H+ [cytosol] + 3'-GMP [cytosol]

5. 3  UMP transport in via proton symport (3UMPt6)
   3'-UMP [extracellular space] + H+ [extracellular space] <=> H+ [cytosol] + 3'-UMP [cytosol]

6. 4 aminobenzoate extracellular to cytosol (ABZtex)
   4-Aminobenzoate [extracellular space] <=> 4-Aminobenzoate [cytosol]

7. L-alanine transport via ABC system (ALAabc)
   ATP [cytosol] + H2O [cytosol] + L-Alanine [extracellular space] => ADP [cytosol] + L-Alanine [cytosol] + H+ [cytosol] + Phosphate [cytosol]
   Genes: WP_005859178.1 and WP_005861354.1 and WP_005861448.1 and WP_005862024.1 and WP_040604609.1

8. L asparagine reversible transport via proton symport (ASNt2r)
   L-Asparagine [extracellular space] + H+ [extracellular space] <=> L-Asparagine [cytosol] + H+ [cytosol]

9. Butanesulfonate transport via ABC system (BUTSabc)
   ATP [cytosol] + H2O [cytosol] + Butanesulfonate [extracellular space] => ADP [cytosol] + H+ [cytosol] + Phosphate [cytosol] + Butanesulfonate [cytosol]
   Genes: WP_005857053.1 and WP_005859597.1 and WP_005861416.1

10. Cadminum transport out via antiport (CD2t4)
   Cadmium [cytosol] + H+ [extracellular space] + Potassium [extracellular space] => H+ [cytosol] + Potassium [cytosol] + Cadmium [extracellular space]
   Genes: WP_005863266.1

11. Choline sulfate transport in via ABC system (CHOLSabc_1)
   ATP [cytosol] + H2O [cytosol] + Choline sulfate [extracellular space] => ADP [cytosol] + H+ [cytosol] + Phosphate [cytosol] + Choline sulfate [cytosol]

12. Citrate transport in via Ni complex (CITt12)
   Citrate [extracellular space] + H+ [extracellular space] + Nickel [extracellular space] => Citrate [cytosol] + H+ [cytosol] + Nickel [cytosol]

13. Diacetyl transport out via proton antiport (DACTt3)
   H+ [extracellular space] + Diacetyl [cytosol] => H+ [cytosol] + Diacetyl [extracellular space]

14. D-alanine transport via proton symport (DALAt2r)
   D-Alanine [extracellular space] + H+ [extracellular space] <=> D-Alanine [cytosol] + H+ [cytosol]
   Genes: WP_005863537.1

15. Dodecanoate transport via proton symport (DDCAt2pp)
   Dodecanoate (n-C12:0) [periplasm] + H+ [periplasm] => Dodecanoate (n-C12:0) [cytosol] + H+ [cytosol]
   Genes: WP_005855856.1

16. Dextrin transport in via proton symport (DEXTRINt2)
   H+ [extracellular space] + Dextrin [extracellular space] => H+ [cytosol] + Dextrin [cytosol]

17. D-serine transport via proton symport (DSERt2)
   H+ [extracellular space] + D-Serine [extracellular space] <=> H+ [cytosol] + D-Serine [cytosol]
   Genes: WP_005863537.1

18. 1-deoxy-d-xyluose transport (DXYLUDtex)
   1-deoxy-D-xylulose [extracellular space] <=> 1-deoxy-D-xylulose [periplasm]

19. Ethanesulfonate transport via ABC system (ETHSabc)
   ATP [cytosol] + H2O [cytosol] + Ethanesulfonate [extracellular space] => ADP [cytosol] + H+ [cytosol] + Phosphate [cytosol] + Ethanesulfonate [cytosol]
   Genes: WP_005857053.1 and WP_005859597.1 and WP_005861416.1

20. Iron (II) transport via ABC system (FE2abc)
   ATP [cytosol] + H2O [cytosol] + Fe2+ [extracellular space] => ADP [cytosol] + Fe2+ [cytosol] + H+ [cytosol] + Phosphate [cytosol]
   Genes: (WP_005858433.1 and WP_005862392.1) or (WP_005855373.1 and WP_005861621.1 and WP_050772392.1)

21. Iron (III) transport via ABC system (FE3abc), EC 3.6.3.30
   ATP [cytosol] + H2O [cytosol] + Fe3+ [extracellular space] => ADP [cytosol] + Fe3+ [cytosol] + H+ [cytosol] + Phosphate [cytosol]
   Genes: WP_005858433.1 and WP_005862392.1

22. D-fructose transport via PEP:Pyr PTS (FRUpts)
   Phosphoenolpyruvate [cytosol] + D-Fructose [extracellular space] => D-Fructose 1-phosphate [cytosol] + Pyruvate [cytosol]
   Genes: WP_040605232.1

23. D-galactonate transport via proton symport, reversible (GALCTNt2r)
   D-Galactonate [extracellular space] + H+ [extracellular space] <=> D-Galactonate [cytosol] + H+ [cytosol]

24. Galactarate transport in via proton symport (GALCTRt2)
   H+ [extracellular space] + D Galactarate [extracellular space] => H+ [cytosol] + D Galactarate [cytosol]

25. D-galacturonate transport via proton symport, reversible (GALURt2r)
   D-Galacturonate [extracellular space] + H+ [extracellular space] <=> D-Galacturonate [cytosol] + H+ [cytosol]
   Genes: WP_005858667.1

26. D-glucose transport via ABC system (GLCabc), EC 3.6.3.17
   ATP [cytosol] + H2O [cytosol] + D-Glucose [extracellular space] => ADP [cytosol] + D-Glucose [cytosol] + H+ [cytosol] + Phosphate [cytosol]
   Genes: WP_005859530.1 and WP_005863016.1 and WP_050772461.1

27. D-glucuronate transport via proton symport, reversible (GLCURt2r)
   D-Glucuronate [extracellular space] + H+ [extracellular space] <=> D-Glucuronate [cytosol] + H+ [cytosol]
   Genes: WP_005858667.1

28. L-glutamate transport via ABC system (GLUabc), EC 3.6.3.21
   ATP [cytosol] + H2O [cytosol] + L-Glutamate [extracellular space] => ADP [cytosol] + L-Glutamate [cytosol] + H+ [cytosol] + Phosphate [cytosol]
   Genes: WP_005859787.1 and WP_005860568.1

29. Glycine transport via ABC system (GLYabcpp)
   ATP [cytosol] + H2O [cytosol] + Glycine [periplasm] => ADP [cytosol] + Glycine [cytosol] + H+ [cytosol] + Phosphate [cytosol]
   Genes: (WP_005861773.1 and WP_005862080.1 and WP_005862084.1 and WP_040604982.1) or (WP_005860756.1 and WP_005860760.1 and WP_005860764.1 and WP_040604781.1 and WP_083803481.1)

30. Glycine betaine transport via ABC system (GLYBabc)
   ATP [cytosol] + H2O [cytosol] + Glycine betaine [extracellular space] => ADP [cytosol] + Glycine betaine [cytosol] + H+ [cytosol] + Phosphate [cytosol]
   Genes: WP_005856048.1 and WP_005856049.1 and WP_083803457.1

31. Glycine betaine transport via proton symport, reversible (GLYBt2r)
   Glycine betaine [extracellular space] + H+ [extracellular space] <=> Glycine betaine [cytosol] + H+ [cytosol]
   Genes: WP_005857625.1 or WP_040604285.1 or WP_040604498.1

32. Sn-Glycerol 3-phosphate transport via ABC system (GLYC3Pabc), EC 3.6.3.20
   ATP [cytosol] + H2O [cytosol] + Glycerol 3-phosphate [extracellular space] => ADP [cytosol] + Glycerol 3-phosphate [cytosol] + H+ [cytosol] + Phosphate [cytosol]
   Genes: WP_005863010.1 and WP_005863708.1 and WP_005863710.1 and WP_005863715.1

33. Hexadecanoate transport via proton symport (HDCAt2pp)
   H+ [periplasm] + Hexadecanoate (n-C16:0) [periplasm] => H+ [cytosol] + Hexadecanoate (n-C16:0) [cytosol]
   Genes: WP_040604842.1

34. Hexanesulfonate transport via ABC system (HEXSabc)
   ATP [cytosol] + H2O [cytosol] + Hexanesulfonate [extracellular space] => ADP [cytosol] + H+ [cytosol] + Phosphate [cytosol] + Hexanesulfonate [cytosol]
   Genes: WP_005857053.1 and WP_005859597.1 and WP_005861416.1

35. Mercury transport (HGt)
   Hg2+ [extracellular space] <=> Hg2+ [cytosol]

36. L-isoleucine transport via ABC system (ILEabc)
   ATP [cytosol] + H2O [cytosol] + L-Isoleucine [extracellular space] => ADP [cytosol] + H+ [cytosol] + L-Isoleucine [cytosol] + Phosphate [cytosol]
   Genes: WP_005859178.1 and WP_005861354.1 and WP_005861448.1 and WP_005862024.1 and WP_040604609.1

37. Isethionate transport via ABC system (ISTNTabc)
   ATP [cytosol] + H2O [cytosol] + Isethionate [extracellular space] => ADP [cytosol] + H+ [cytosol] + Phosphate [cytosol] + Isethionate [cytosol]
   Genes: WP_005857053.1 and WP_005859597.1 and WP_005861416.1

38. L-leucine transport via ABC system (LEUabc)
   ATP [cytosol] + H2O [cytosol] + L-Leucine [extracellular space] => ADP [cytosol] + H+ [cytosol] + L-Leucine [cytosol] + Phosphate [cytosol]
   Genes: WP_005859178.1 and WP_005861354.1 and WP_005861448.1 and WP_005862024.1 and WP_040604609.1

39. L lysine transport out via proton antiport reversible (LYSt3r)
   L-Lysine [cytosol] + H+ [extracellular space] => H+ [cytosol] + L-Lysine [extracellular space]
   Genes: WP_005857939.1

40. D malate transport in via proton symport (MAL_Dt2)
   H+ [extracellular space] + D-Malate [extracellular space] => H+ [cytosol] + D-Malate [cytosol]

41. Maltose transport via ABC system (MALTabc), EC 3.6.3.19
   ATP [cytosol] + H2O [cytosol] + Maltose [extracellular space] => ADP [cytosol] + H+ [cytosol] + Maltose [cytosol] + Phosphate [cytosol]
   Genes: WP_005859530.1 and WP_005863016.1 and WP_050772461.1

42. MALTHPabc
   ATP [cytosol] + H2O [cytosol] + Maltoheptaose [extracellular space] => ADP [cytosol] + H+ [cytosol] + Maltoheptaose [cytosol] + Phosphate [cytosol]
   Genes: WP_005859530.1 and WP_005863016.1 and WP_050772461.1

43. Magnesium transport in/out via permease (no H+) (MGt5)
   Magnesium [extracellular space] => Magnesium [cytosol]
   Genes: WP_005856766.1 or WP_005862836.1

44. Manganese transport via ABC system (MNabc), EC 3.6.3.35
   ATP [cytosol] + H2O [cytosol] + Mn2+ [extracellular space] => ADP [cytosol] + H+ [cytosol] + Mn2+ [cytosol] + Phosphate [cytosol]
   Genes: WP_005860040.1 and WP_005860042.1 and WP_005860044.1 and WP_083803574.1

45. Methanesulfonate transport via ABC system (MSO3abc)
   ATP [cytosol] + H2O [cytosol] + Methanesulfonate [extracellular space] => ADP [cytosol] + H+ [cytosol] + Methanesulfonate [cytosol] + Phosphate [cytosol]
   Genes: WP_005857053.1 and WP_005859597.1 and WP_005861416.1

46. Sodium proton antiporter (H:NA is 2) (NAt3_2)
   Sodium [cytosol] + 2 H+ [extracellular space] => 2 H+ [cytosol] + Sodium [extracellular space]
   Genes: WP_005856214.1

47. Ammonia ireversible transport (periplasm) (NH4tpp_1)
   H+ [periplasm] + Ammonium [periplasm] => H+ [cytosol] + Ammonium [cytosol]
   Genes: WP_005855410.1

48. Phosphate transport via ABC system (PIabc), EC 3.6.3.27
   ATP [cytosol] + H2O [cytosol] + Phosphate [extracellular space] => ADP [cytosol] + H+ [cytosol] + 2 Phosphate [cytosol]
   Genes: WP_040604806.1 or (WP_005860731.1 and WP_005860733.1 and WP_005860734.1 and WP_040604806.1)

49. Phosphate transport in/out via three Na+ symporter (PIt7)
   3 Sodium [extracellular space] + Phosphate [extracellular space] => 3 Sodium [cytosol] + Phosphate [cytosol]
   Genes: WP_005855363.1

50. Putrescine transport via ABC system (PTRCabc), EC 3.6.3.31
   ATP [cytosol] + H2O [cytosol] + Putrescine [extracellular space] => ADP [cytosol] + H+ [cytosol] + Phosphate [cytosol] + Putrescine [cytosol]
   Genes: (WP_005858207.1 and WP_005858209.1 and WP_005858211.1 and WP_005858213.1) or (WP_005858611.1 and WP_005861194.1 and WP_005861791.1 and WP_005861793.1) or (WP_005861192.1 and WP_005861194.1 and WP_005861196.1 and WP_005861793.1) or (WP_005861196.1 and WP_005861793.1 and WP_005861797.1 and WP_005864236.1)

51. D-ribose transport via ABC system (RIBabc), EC 3.6.3.17
   ATP [cytosol] + H2O [cytosol] + D-Ribose [extracellular space] => ADP [cytosol] + H+ [cytosol] + Phosphate [cytosol] + D-Ribose [cytosol]
   Genes: (WP_005859530.1 and WP_005863016.1 and WP_050772461.1) or (WP_005863063.1 and WP_005863065.1 and WP_005863067.1 and WP_050772486.1)

52. L-serine transport via ABC system (periplasm) (SERabcpp)
   ATP [cytosol] + H2O [cytosol] + L-Serine [periplasm] => ADP [cytosol] + H+ [cytosol] + Phosphate [cytosol] + L-Serine [cytosol]
   Genes: WP_005860756.1 and WP_005860760.1 and WP_005860764.1 and WP_040604781.1 and WP_083803481.1

53. Sulfate transport in via proton symport (SO4t2)
   H+ [extracellular space] + Sulfate [extracellular space] => H+ [cytosol] + Sulfate [cytosol]
   Genes: WP_005855313.1 or WP_005856624.1 or WP_040605170.1

54. Spermidine transport via ABC system (SPMDabc), EC 3.6.3.31
   ATP [cytosol] + H2O [cytosol] + Spermidine [extracellular space] => ADP [cytosol] + H+ [cytosol] + Phosphate [cytosol] + Spermidine [cytosol]
   Genes: (WP_005858611.1 and WP_005861194.1 and WP_005861791.1 and WP_005861793.1) or (WP_005861192.1 and WP_005861194.1 and WP_005861196.1 and WP_005861793.1) or (WP_005861196.1 and WP_005861793.1 and WP_005861797.1 and WP_005864236.1)

55. Sucrose ABC transporter (periplasm) (SUCRabcpp_syn)
   ATP [cytosol] + H2O [cytosol] + Sucrose [periplasm] => ADP [cytosol] + H+ [cytosol] + Phosphate [cytosol] + Sucrose [cytosol]
   Genes: WP_005855727.1 and WP_005855729.1 and WP_005860599.1 and WP_040604201.1

56. Sulfoacetate transport via ABC system (SULAabc)
   ATP [cytosol] + H2O [cytosol] + Sulfoacetate [extracellular space] => ADP [cytosol] + H+ [cytosol] + Phosphate [cytosol] + Sulfoacetate [cytosol]
   Genes: WP_005857053.1 and WP_005859597.1 and WP_005861416.1

57. Tartrate/succinate antiporter (TARTRt7)
   Succinate [cytosol] + L-tartrate [extracellular space] <=> L-tartrate [cytosol] + Succinate [extracellular space]

58. Taurine transport via ABC system (TAURabc), EC 3.6.3.36
   ATP [cytosol] + H2O [cytosol] + Taurine [extracellular space] => ADP [cytosol] + H+ [cytosol] + Phosphate [cytosol] + Taurine [cytosol]
   Genes: WP_005857053.1 and WP_005859597.1 and WP_005861416.1

59. Thiamine transport via ABC system (THMabc)
   ATP [cytosol] + H2O [cytosol] + Thiamin [extracellular space] => ADP [cytosol] + H+ [cytosol] + Phosphate [cytosol] + Thiamin [cytosol]
   Genes: WP_005854751.1 and WP_005854753.1 and WP_005854755.1

60. Trehalose  transport via ABC system (TREabc)
   ATP [cytosol] + H2O [cytosol] + Trehalose [extracellular space] => ADP [cytosol] + H+ [cytosol] + Phosphate [cytosol] + Trehalose [cytosol]
   Genes: WP_005859530.1 and WP_005863016.1 and WP_050772461.1

61. Trehalose transport via PEP:Pyr PTS (TREpts), EC 2.7.1.69
   Phosphoenolpyruvate [cytosol] + Trehalose [extracellular space] => Pyruvate [cytosol] + Alpha,alpha'-Trehalose 6-phosphate [cytosol]

62. Tetradecanoate transport via proton symport (TTDCAt2pp)
   H+ [periplasm] + Tetradecanoate (n-C14:0) [periplasm] => H+ [cytosol] + Tetradecanoate (n-C14:0) [cytosol]
   Genes: WP_005855856.1

63. L-valine transport via ABC system (VALabc)
   ATP [cytosol] + H2O [cytosol] + L-Valine [extracellular space] => ADP [cytosol] + H+ [cytosol] + Phosphate [cytosol] + L-Valine [cytosol]
   Genes: WP_005859178.1 and WP_005861354.1 and WP_005861448.1 and WP_005862024.1 and WP_040604609.1

64. Xanthine transport in via proton symport (XANt2)
   H+ [extracellular space] + Xanthine [extracellular space] => H+ [cytosol] + Xanthine [cytosol]
   Genes: WP_005855388.1

65. D-xylose transport via ABC system (XYLabc)
   ATP [cytosol] + H2O [cytosol] + D-Xylose [extracellular space] => ADP [cytosol] + H+ [cytosol] + Phosphate [cytosol] + D-Xylose [cytosol]
   Genes: (WP_005857579.1 and WP_005857581.1 and WP_005857582.1) or (WP_005859530.1 and WP_005863016.1 and WP_050772461.1) or (WP_005860585.1 and WP_005861725.1 and WP_005863178.1)

66. Zinc transport out via antiport (ZN2t4)
   Zinc [cytosol] + H+ [extracellular space] + Potassium [extracellular space] => H+ [cytosol] + Potassium [cytosol] + Zinc [extracellular space]
   Genes: WP_005863266.1

67. Copper transport via ABC system (Cuabc), EC 3.6.3.4
   ATP [cytosol] + H2O [cytosol] + Cu2+ [extracellular space] => ADP [cytosol] + Cu2+ [cytosol] + H+ [cytosol] + Phosphate [cytosol]
   Genes: WP_005858845.1

68. Copper export via ATPase (Cut1), EC 3.6.3.4
   ATP [cytosol] + Cu2+ [cytosol] + H2O [cytosol] => ADP [cytosol] + H+ [cytosol] + Phosphate [cytosol] + Cu2+ [extracellular space]
   Genes: WP_005858319.1 or WP_005858845.1